Organism: Rossellomorea marisflavi. Proteins placed by automatic annotation (unreviewed entries).

Sub-pathway: FAD from FMN
Step 1 of 1: FAD synthase (EC 2.7.7.2); riboflavin kinase (EC 2.7.1.26). Genes: AF331_06300 (A0A0M0GQ72)
  FMN + ATP + H(+) = FAD + diphosphate [RHEA:17237]
  riboflavin + ATP = FMN + ADP + H(+) [RHEA:14357]

Pathway: FAD biosynthesis (cofactor biosynthesis) in Rossellomorea marisflavi.
